Organism: Marinitoga piezophila KA3, genome GCF_000255135.1 (Thermotogota); 8 of 11 orthologous groups of one pathway present.

- ThiC, 4-amino-2-methyl-5-hydroxymethylpyrimidine (HMP) synthase ThiC (COG0422; EC 4.1.99.17): MARPI_RS04380 (WP_014296378.1, 433 aa)
- ThiD, Hydroxymethylpyrimidine/phosphomethylpyrimidine kinase (COG0351; EC 2.7.1.49;EC 2.7.4.7): MARPI_RS04385 (WP_014296379.1, 393 aa)
- ThiS, Sulfur carrier protein ThiS (COG2104): MARPI_RS04365 (WP_014296375.1, 65 aa)
- ThiI, Adenylyl- and sulfurtransferase ThiI (COG0301; EC 2.8.1.4): MARPI_RS09205 (WP_014297321.1, 407 aa)
- ThiG, Thiazole synthase ThiGH, ThiG subunit (COG2022; EC 2.8.1.10): MARPI_RS04370 (WP_014296376.1, 255 aa)
- ThiH, 2-iminoacetate synthase ThiH (COG1060; EC 4.1.99.19): MARPI_RS00530 (WP_014295633.1, 471 aa), MARPI_RS04375 (WP_014296377.1, 355 aa)
- ThiN, Thiamine pyrophosphokinase (COG1564; EC 2.7.6.2): MARPI_RS03090 (WP_014296139.1, 217 aa)
- ThiR, Thiamin biosynthesis enzyme, contains thiamin monophosphate synthase domain (COG1992): MARPI_RS04385 (WP_014296379.1, 393 aa)
Not found in this genome: ThiE (COG0352), ThiL (COG0611), ThiM (COG2145)

Pathway or system: Thiamine biosynthesis.
